A KEGG organism pathway
Organism: Acinetobacter proteolyticus (Prokaryotes > Bacteria > other Gammaproteobacteria > Acinetobacter)
Derived from the reference map by orthology, which does not show that the pathway is active here.
Only part of this genome's gene assignments is listed here.

## Reactions
- Acetyl-[acyl-carrier protein] + Malonyl-[acyl-carrier protein] => Acetoacetyl-[acp]. Acetyl-[acyl-carrier protein] + Malonyl-[acyl-carrier protein] <=> Acetoacetyl-[acp] + CO2 + Acyl-carrier protein (R04355, EC 2.3.1.179, 2.3.1.41). Catalysed by 3-oxoacyl-[acyl-carrier-protein] synthase I: PY247_02225, PY247_10840; 3-oxoacyl-[acyl-carrier-protein] synthase II: PY247_02210.
- Acetoacetyl-[acp] <=> (3R)-3-Hydroxybutanoyl-[acyl-carrier protein]. (3R)-3-Hydroxybutanoyl-[acyl-carrier protein] + NADP+ <=> Acetoacetyl-[acp] + NADPH + H+ (R04533, EC 1.1.1.100). Catalysed by 3-oxoacyl-[acyl-carrier protein] reductase: PY247_02215, PY247_03090, PY247_05810, fabG (PY247_10240), PY247_12080, PY247_19115.
- (3R)-3-Hydroxybutanoyl-[acyl-carrier protein] <=> But-2-enoyl-[acyl-carrier protein]. (3R)-3-Hydroxybutanoyl-[acyl-carrier protein] <=> But-2-enoyl-[acyl-carrier protein] + H2O (R04428, EC 4.2.1.59). Catalysed by 3-hydroxyacyl-[acyl-carrier-protein] dehydratase: fabZ (PY247_17415).
- Butyryl-[acp] + Malonyl-[acyl-carrier protein] => 3-Oxohexanoyl-[acp]. Butyryl-[acp] + Malonyl-[acyl-carrier protein] <=> 3-Oxohexanoyl-[acp] + CO2 + Acyl-carrier protein (R04952, EC 2.3.1.179, 2.3.1.41). Catalysed by 3-oxoacyl-[acyl-carrier-protein] synthase I: PY247_02225, PY247_10840; 3-oxoacyl-[acyl-carrier-protein] synthase II: PY247_02210.
- 3-Oxohexanoyl-[acp] <=> (3R)-3-Hydroxyhexanoyl-[acyl-carrier protein]. (3R)-3-Hydroxyhexanoyl-[acyl-carrier protein] + NADP+ <=> 3-Oxohexanoyl-[acp] + NADPH + H+ (R04953, EC 1.1.1.100). Catalysed by 3-oxoacyl-[acyl-carrier protein] reductase: PY247_02215, PY247_03090, PY247_05810, fabG, PY247_12080, PY247_19115.
- (3R)-3-Hydroxyhexanoyl-[acyl-carrier protein] <=> trans-Hex-2-enoyl-[acp]. (3R)-3-Hydroxyhexanoyl-[acyl-carrier protein] <=> trans-Hex-2-enoyl-[acp] + H2O (R04954, EC 4.2.1.59). Catalysed by 3-hydroxyacyl-[acyl-carrier-protein] dehydratase: fabZ.
- Hexanoyl-[acp] + Malonyl-[acyl-carrier protein] => 3-Oxooctanoyl-[acp]. Hexanoyl-[acp] + Malonyl-[acyl-carrier protein] <=> 3-Oxooctanoyl-[acp] + CO2 + Acyl-carrier protein (R04957, EC 2.3.1.179, 2.3.1.41). Catalysed by 3-oxoacyl-[acyl-carrier-protein] synthase I: PY247_02225, PY247_10840; 3-oxoacyl-[acyl-carrier-protein] synthase II: PY247_02210.
- 3-Oxooctanoyl-[acp] <=> (3R)-3-Hydroxyoctanoyl-[acyl-carrier protein]. (3R)-3-Hydroxyoctanoyl-[acyl-carrier protein] + NADP+ <=> 3-Oxooctanoyl-[acp] + NADPH + H+ (R04536, EC 1.1.1.100). Catalysed by 3-oxoacyl-[acyl-carrier protein] reductase: PY247_02215, PY247_03090, PY247_05810, fabG, PY247_12080, PY247_19115.
- (3R)-3-Hydroxyoctanoyl-[acyl-carrier protein] <=> trans-Oct-2-enoyl-[acp]. (3R)-3-Hydroxyoctanoyl-[acyl-carrier protein] <=> trans-Oct-2-enoyl-[acp] + H2O (R04537, EC 4.2.1.59). Catalysed by 3-hydroxyacyl-[acyl-carrier-protein] dehydratase: fabZ.
- Octanoyl-[acp] + Malonyl-[acyl-carrier protein] => 3-Oxodecanoyl-[acp]. Octanoyl-[acp] + Malonyl-[acyl-carrier protein] <=> 3-Oxodecanoyl-[acp] + CO2 + Acyl-carrier protein (R04960, EC 2.3.1.179, 2.3.1.41). Catalysed by 3-oxoacyl-[acyl-carrier-protein] synthase I: PY247_02225, PY247_10840; 3-oxoacyl-[acyl-carrier-protein] synthase II: PY247_02210.
- 3-Oxodecanoyl-[acp] <=> (3R)-3-Hydroxydecanoyl-[acyl-carrier protein]. (3R)-3-Hydroxydecanoyl-[acyl-carrier protein] + NADP+ <=> 3-Oxodecanoyl-[acp] + NADPH (R04534, EC 1.1.1.100). Catalysed by 3-oxoacyl-[acyl-carrier protein] reductase: PY247_02215, PY247_03090, PY247_05810, fabG, PY247_12080, PY247_19115.
- (3R)-3-Hydroxydecanoyl-[acyl-carrier protein] <=> trans-Dec-2-enoyl-[acp]. (3R)-3-Hydroxydecanoyl-[acyl-carrier protein] <=> trans-Dec-2-enoyl-[acp] + H2O (R04535, EC 4.2.1.59). Catalysed by 3-hydroxyacyl-[acyl-carrier-protein] dehydratase: fabZ.
- Decanoyl-[acp] + Malonyl-[acyl-carrier protein] => 3-Oxododecanoyl-[acp]. Decanoyl-[acp] + Malonyl-[acyl-carrier protein] <=> 3-Oxododecanoyl-[acp] + CO2 + Acyl-carrier protein (R04963, EC 2.3.1.179, 2.3.1.41). Catalysed by 3-oxoacyl-[acyl-carrier-protein] synthase I: PY247_02225, PY247_10840; 3-oxoacyl-[acyl-carrier-protein] synthase II: PY247_02210.
- 3-Oxododecanoyl-[acp] <=> (3R)-3-Hydroxydodecanoyl-[acyl-carrier protein]. (3R)-3-Hydroxydodecanoyl-[acyl-carrier protein] + NADP+ <=> 3-Oxododecanoyl-[acp] + NADPH + H+ (R04964, EC 1.1.1.100). Catalysed by 3-oxoacyl-[acyl-carrier protein] reductase: PY247_02215, PY247_03090, PY247_05810, fabG, PY247_12080, PY247_19115.
- (3R)-3-Hydroxydodecanoyl-[acyl-carrier protein] <=> trans-Dodec-2-enoyl-[acp]. (3R)-3-Hydroxydodecanoyl-[acyl-carrier protein] <=> trans-Dodec-2-enoyl-[acp] + H2O (R04965, EC 4.2.1.59). Catalysed by 3-hydroxyacyl-[acyl-carrier-protein] dehydratase: fabZ.
- Dodecanoyl-[acyl-carrier protein] + Malonyl-[acyl-carrier protein] => 3-Oxotetradecanoyl-[acp]. Dodecanoyl-[acyl-carrier protein] + Malonyl-[acyl-carrier protein] <=> 3-Oxotetradecanoyl-[acp] + CO2 + Acyl-carrier protein (R04726, EC 2.3.1.179, 2.3.1.41). Catalysed by 3-oxoacyl-[acyl-carrier-protein] synthase I: PY247_02225, PY247_10840; 3-oxoacyl-[acyl-carrier-protein] synthase II: PY247_02210.
- 3-Oxotetradecanoyl-[acp] <=> (3R)-3-Hydroxytetradecanoyl-[acyl-carrier protein]. (3R)-3-Hydroxytetradecanoyl-[acyl-carrier protein] + NADP+ <=> 3-Oxotetradecanoyl-[acp] + NADPH + H+ (R04566, EC 1.1.1.100). Catalysed by 3-oxoacyl-[acyl-carrier protein] reductase: PY247_02215, PY247_03090, PY247_05810, fabG, PY247_12080, PY247_19115.
- (3R)-3-Hydroxytetradecanoyl-[acyl-carrier protein] <=> trans-Tetradec-2-enoyl-[acp]. (3R)-3-Hydroxytetradecanoyl-[acyl-carrier protein] <=> trans-Tetradec-2-enoyl-[acp] + H2O (R04568, EC 4.2.1.59). Catalysed by 3-hydroxyacyl-[acyl-carrier-protein] dehydratase: fabZ.
- Tetradecanoyl-[acp] + Malonyl-[acyl-carrier protein] => 3-Oxohexadecanoyl-[acp]. Tetradecanoyl-[acp] + Malonyl-[acyl-carrier protein] <=> 3-Oxohexadecanoyl-[acp] + CO2 + Acyl-carrier protein (R04968, EC 2.3.1.179, 2.3.1.41). Catalysed by 3-oxoacyl-[acyl-carrier-protein] synthase I: PY247_02225, PY247_10840; 3-oxoacyl-[acyl-carrier-protein] synthase II: PY247_02210.
- 3-Oxohexadecanoyl-[acp] <=> (3R)-3-Hydroxypalmitoyl-[acyl-carrier protein]. (3R)-3-Hydroxypalmitoyl-[acyl-carrier protein] + NADP+ <=> 3-Oxohexadecanoyl-[acp] + NADPH + H+ (R04543, EC 1.1.1.100). Catalysed by 3-oxoacyl-[acyl-carrier protein] reductase: PY247_02215, PY247_03090, PY247_05810, fabG, PY247_12080, PY247_19115.
- (3R)-3-Hydroxypalmitoyl-[acyl-carrier protein] <=> trans-Hexadec-2-enoyl-[acp]. (3R)-3-Hydroxypalmitoyl-[acyl-carrier protein] <=> trans-Hexadec-2-enoyl-[acp] + H2O (R04544, EC 4.2.1.59). Catalysed by 3-hydroxyacyl-[acyl-carrier-protein] dehydratase: fabZ.
- Acetyl-CoA <=> Malonyl-CoA. ATP + Acetyl-CoA + HCO3- <=> ADP + Orthophosphate + Malonyl-CoA (R00742, EC 6.4.1.2). Catalysed by acetyl-CoA carboxylase carboxyl transferase subunit beta: accD (PY247_01865); acetyl-CoA carboxylase biotin carboxyl carrier protein: accB (PY247_17800); acetyl-CoA/propionyl-CoA/long-chain acyl-CoA carboxylase, biotin carboxylase, biotin carboxyl carrier protein: PY247_20735.
- Malonyl-CoA => Malonyl-[acyl-carrier protein]. Malonyl-CoA + Acyl-carrier protein <=> CoA + Malonyl-[acyl-carrier protein] (R01626, EC 2.3.1.39). Catalysed by [acyl-carrier-protein] S-malonyltransferase: fabD (PY247_10235).
- Acyl-[acyl-carrier protein] + Malonyl-[acyl-carrier protein] => 3-Oxoacyl-[acyl-carrier protein]. Acyl-[acyl-carrier protein] + Malonyl-[acyl-carrier protein] <=> 3-Oxoacyl-[acyl-carrier protein] + CO2 + Acyl-carrier protein (R02768, EC 2.3.1.179, 2.3.1.41). Catalysed by 3-oxoacyl-[acyl-carrier-protein] synthase I: PY247_02225, PY247_10840; 3-oxoacyl-[acyl-carrier-protein] synthase II: PY247_02210.
- 3-Oxoacyl-[acyl-carrier protein] <=> (3R)-3-Hydroxyacyl-[acyl-carrier protein]. (3R)-3-Hydroxyacyl-[acyl-carrier protein] + NADP+ <=> 3-Oxoacyl-[acyl-carrier protein] + NADPH + H+ (R02767, EC 1.1.1.100). Catalysed by 3-oxoacyl-[acyl-carrier protein] reductase: PY247_02215, PY247_03090, PY247_05810, fabG, PY247_12080, PY247_19115.
- (3R)-3-Hydroxyacyl-[acyl-carrier protein] <=> trans-2,3-Dehydroacyl-[acyl-carrier protein]. (3R)-3-Hydroxyacyl-[acyl-carrier protein] <=> trans-2,3-Dehydroacyl-[acyl-carrier protein] + H2O (R10208, EC 4.2.1.59). Catalysed by 3-hydroxyacyl-[acyl-carrier-protein] dehydratase: fabZ.
- Hexadecanoyl-[acp] + Malonyl-[acyl-carrier protein] => 3-Oxostearoyl-[acp]. Hexadecanoyl-[acp] + Malonyl-[acyl-carrier protein] <=> 3-Oxostearoyl-[acp] + Acyl-carrier protein + CO2 (R07762, EC 2.3.1.179, 2.3.1.41). Catalysed by 3-oxoacyl-[acyl-carrier-protein] synthase I: PY247_02225, PY247_10840; 3-oxoacyl-[acyl-carrier-protein] synthase II: PY247_02210.
- 3-Oxostearoyl-[acp] <=> (3R)-3-Hydroxyoctadecanoyl-[acyl-carrier protein]. 3-Oxostearoyl-[acp] + NADPH + H+ <=> (3R)-3-Hydroxyoctadecanoyl-[acyl-carrier protein] + NADP+ (R07763, EC 1.1.1.100). Catalysed by 3-oxoacyl-[acyl-carrier protein] reductase: PY247_02215, PY247_03090, PY247_05810, fabG, PY247_12080, PY247_19115.
- (3R)-3-Hydroxyoctadecanoyl-[acyl-carrier protein] <=> (2E)-Octadecenoyl-[acp]. (3R)-3-Hydroxyoctadecanoyl-[acyl-carrier protein] <=> (2E)-Octadecenoyl-[acp] + H2O (R07764, EC 2.3.1.-, 4.2.1.-). Catalysed by 3-hydroxyacyl-[acyl-carrier-protein] dehydratase: fabZ.

The pathway described above: Fatty acid biosynthesis - Acinetobacter proteolyticus
KEGG pathway aprl00061
Class: Metabolism > Lipid metabolism
